L-serine biosynthesis in Candidatus Hydrogenisulfobacillus filiaventi

Class: Amino-acid biosynthesis. Proteins placed by automatic annotation (unreviewed entries).

Sub-pathway: L-serine from 3-phospho-D-glycerate
Step 1 of 3: phosphoglycerate dehydrogenase (EC 1.1.1.95); 2-oxoglutarate reductase (EC 1.1.1.399). Genes: R50_0472 (A0A6F8ZDN2)
  (2R)-3-phosphoglycerate + NAD(+) = 3-phosphooxypyruvate + NADH + H(+) [RHEA:12641]
  (R)-2-hydroxyglutarate + NAD(+) = 2-oxoglutarate + NADH + H(+) [RHEA:49612]
